# Cell cycle organisation > cell cycle control > cyclin-dependent regulation > cyclin-dependent protein kinase complex > catalytic component CDKD

Organism: Chenopodium quinoa
Source: MapMan bin assignment (PLAZA 5.0)

Genes assigned to this bin (1):
- LOC110702967 (cyclin-dependent kinase D-1-like)

Identifier: 13.1.1.2.4
Parent bin: Cell cycle organisation > cell cycle control > cyclin-dependent regulation > cyclin-dependent protein kinase complex
